Prephenate biosynthesis in Photorhabdus namnaonensis

Class: Metabolic intermediate biosynthesis. Proteins placed by automatic annotation (unreviewed entries).

Sub-pathway: prephenate from chorismate
Step 1 of 1: chorismate mutase (EC 5.4.99.5). Genes: pheA2 (Phpb_04236, A0A1B8YBV4)
  chorismate = prephenate [RHEA:13897]
Step 1 of 1: chorismate mutase (EC 5.4.99.5); prephenate dehydrogenase (EC 1.3.1.12). Genes: tyrA_3 (Phpb_01187, A0A1B8YKX0)
  chorismate = prephenate [RHEA:13897]
  prephenate + NAD(+) = 3-(4-hydroxyphenyl)pyruvate + CO2 + NADH [RHEA:13869]
Step 1 of 1: chorismate mutase (EC 5.4.99.5); prephenate dehydratase (EC 4.2.1.51). Genes: pheA (Phpb_01190, A0A1B8YKY3)
  chorismate = prephenate [RHEA:13897]
  prephenate + H(+) = 3-phenylpyruvate + CO2 + H2O [RHEA:21648]

Not placed at a step:
Other members. Genes: tyrA_2 (Phpb_00597, A0A1B8YLS1)
